# External stimuli response > symbiont > solute transport > phosphate transporter (PT4)

Organism: Phyllostachys edulis
Source: MapMan bin assignment (PLAZA 5.0)

Genes assigned to this bin (3):
- PH02Gene14509
- PH02Gene39948
- PH02Gene50239

Identifier: 26.10.4.2
Parent bin: External stimuli response > symbiont > solute transport
